Organism: Lentzea guizhouensis. Proteins placed by automatic annotation (unreviewed entries).

Sub-pathway: isocitrate from oxaloacetate
Step 1 of 2: citrate synthase (unknown stereospecificity) (EC 2.3.3.16); citrate (Si)-synthase (EC 2.3.3.1). Genes: BBK82_11235 (A0A1B2HFS5), BBK82_28555 (A0A1B2HNT8)
  oxaloacetate + acetyl-CoA + H2O = citrate + CoA + H(+) [RHEA:16845]
Step 2 of 2: aconitate hydratase (EC 4.2.1.3). Genes: acnA (BBK82_45705, A0A1B2HWQ2)
  citrate = D-threo-isocitrate [RHEA:10336]

Sub-pathway: succinyl-CoA from 2-oxoglutarate (dehydrogenase route)
Step 1 of 1: dihydrolipoyllysine-residue succinyltransferase (EC 2.3.1.61); oxoglutarate dehydrogenase (succinyl-transferring) (EC 1.2.4.2). Genes: kgd (BBK82_19675, A0A1B2HJP7)
  N(6)-[(R)-dihydrolipoyl]-L-lysyl-[protein] + succinyl-CoA = N(6)-[(R)-S(8)-succinyldihydrolipoyl]-L-lysyl-[protein] + CoA [RHEA:15213]
  N(6)-[(R)-lipoyl]-L-lysyl-[protein] + 2-oxoglutarate + H(+) = N(6)-[(R)-S(8)-succinyldihydrolipoyl]-L-lysyl-[protein] + CO2 [RHEA:12188]

Sub-pathway: succinate from succinyl-CoA (ligase route)
Step 1 of 1: succinate--CoA ligase (ADP-forming) (EC 6.2.1.5); succinate--CoA ligase (GDP-forming) (EC 6.2.1.4). Genes: sucD (BBK82_18155, A0A1B2HIZ6), sucC (BBK82_18150, A0A1B2HJ01), sucD (BBK82_32320, A0A1B2HQM4), sucC (BBK82_32325, A0A1B2HQQ4)
  succinate + ATP + CoA = succinyl-CoA + ADP + phosphate [RHEA:17661]
  GTP + succinate + CoA = succinyl-CoA + GDP + phosphate [RHEA:22120]

Sub-pathway: fumarate from succinate (eukaryal route)
Step 1 of 1: succinate dehydrogenase (EC 1.3.5.1). Genes: BBK82_18520 (A0A1B2HJ55)
  a quinone + succinate = fumarate + a quinol [RHEA:40523]

Sub-pathway: (S)-malate from fumarate
Step 1 of 1: fumarate hydratase (EC 4.2.1.2). Genes: aspA (BBK82_09915, A0A1B2HF43)
  (S)-malate = fumarate + H2O [RHEA:12460]

Not placed at a step:
Other members. Genes: BBK82_28560 (A0A1B2HNW0), BBK82_44525 (A0A1B2I0U7)

Pathway: tricarboxylic acid cycle (carbohydrate metabolism) in Lentzea guizhouensis.
